Pathway: Aminoacyl-tRNA biosynthesis - Rhodocaloribacter litoris
KEGG pathway rlo00970
Organism: Rhodocaloribacter litoris (Prokaryotes > Bacteria > Rhodothermota > Rhodocaloribacter)
Genes are placed on KEGG's reference pathway by orthology. The organism may not use every step.
Only part of this genome's gene assignments is listed here.
Class: Genetic Information Processing > Translation

[Reactions]
  L-Tyrosine => L-Tyrosyl-tRNA(Tyr). ATP + L-Tyrosine + tRNA(Tyr) <=> AMP + Diphosphate + L-Tyrosyl-tRNA(Tyr) (R02918, EC 6.1.1.1). Catalysed by tyrosyl-tRNA synthetase: tyrS (GQ464_013690).
  L-Alanine => L-Alanyl-tRNA. ATP + L-Alanine + tRNA(Ala) <=> AMP + Diphosphate + L-Alanyl-tRNA (R03038, EC 6.1.1.7). Catalysed by alanyl-tRNA synthetase: alaS (GQ464_014750).
  L-Arginine => L-Arginyl-tRNA(Arg). ATP + L-Arginine + tRNA(Arg) <=> AMP + Diphosphate + L-Arginyl-tRNA(Arg) (R03646, EC 6.1.1.19). Catalysed by arginyl-tRNA synthetase: argS (GQ464_006290).
  L-Asparagine => L-Asparaginyl-tRNA(Asn). ATP + L-Asparagine + tRNA(Asn) <=> AMP + Diphosphate + L-Asparaginyl-tRNA(Asn) (R03648, EC 6.1.1.22). Catalysed by asparaginyl-tRNA synthetase: GQ464_005325.
  L-Asparaginyl-tRNA(Asn) => L-Aspartyl-tRNA(Asn). L-Asparaginyl-tRNA(Asn) + L-Glutamate + Orthophosphate + ADP <=> L-Aspartyl-tRNA(Asn) + L-Glutamine + ATP + H2O (R04212, EC 6.3.5.6). Catalysed by aspartyl-tRNA(Asn)/glutamyl-tRNA(Gln) amidotransferase subunit A: GQ464_007595; aspartyl-tRNA(Asn)/glutamyl-tRNA(Gln) amidotransferase subunit B: gatB (GQ464_018115); aspartyl-tRNA(Asn)/glutamyl-tRNA(Gln) amidotransferase subunit C: gatC (GQ464_017880).
  L-Cysteine => L-Cysteinyl-tRNA(Cys). ATP + L-Cysteine + tRNA(Cys) <=> AMP + Diphosphate + L-Cysteinyl-tRNA(Cys) (R03650, EC 6.1.1.16). Catalysed by cysteinyl-tRNA synthetase: cysS (GQ464_016805).
  L-Glutamine => Glutaminyl-tRNA. ATP + L-Glutamine + tRNA(Gln) <=> AMP + Diphosphate + Glutaminyl-tRNA (R03652, EC 6.1.1.18). Catalysed by glutaminyl-tRNA synthetase: GQ464_018220.
  Glutaminyl-tRNA => L-Glutamyl-tRNA(Gln). Glutaminyl-tRNA + L-Glutamate + Orthophosphate + ADP <=> L-Glutamyl-tRNA(Gln) + L-Glutamine + ATP + H2O (R03905, EC 6.3.5.7). Catalysed by aspartyl-tRNA(Asn)/glutamyl-tRNA(Gln) amidotransferase subunit A: GQ464_007595; aspartyl-tRNA(Asn)/glutamyl-tRNA(Gln) amidotransferase subunit B: gatB; aspartyl-tRNA(Asn)/glutamyl-tRNA(Gln) amidotransferase subunit C: gatC.
  Glycine => Glycyl-tRNA(Gly). ATP + Glycine + tRNA(Gly) <=> AMP + Diphosphate + Glycyl-tRNA(Gly) (R03654, EC 6.1.1.14). Catalysed by glycyl-tRNA synthetase: GQ464_014200.
  L-Histidine => L-Histidyl-tRNA(His). ATP + L-Histidine + tRNA(His) <=> AMP + Diphosphate + L-Histidyl-tRNA(His) (R03655, EC 6.1.1.21). Catalysed by histidyl-tRNA synthetase: hisS (GQ464_003890).
  L-Isoleucine => L-Isoleucyl-tRNA(Ile). ATP + L-Isoleucine + tRNA(Ile) <=> AMP + Diphosphate + L-Isoleucyl-tRNA(Ile) (R03656, EC 6.1.1.5). Catalysed by isoleucyl-tRNA synthetase: ileS (GQ464_015610).
  L-Leucine => L-Leucyl-tRNA. ATP + L-Leucine + tRNA(Leu) <=> AMP + Diphosphate + L-Leucyl-tRNA (R03657, EC 6.1.1.4). Catalysed by leucyl-tRNA synthetase: leuS (GQ464_005825).
  L-Lysine => L-Lysyl-tRNA. ATP + L-Lysine + tRNA(Lys) <=> AMP + Diphosphate + L-Lysyl-tRNA (R03658, EC 6.1.1.6). Catalysed by lysyl-tRNA synthetase, class II: lysS (GQ464_011070).
  L-Methionine => L-Methionyl-tRNA. ATP + L-Methionine + tRNA(Met) <=> AMP + Diphosphate + L-Methionyl-tRNA (R03659, EC 6.1.1.10). Catalysed by methionyl-tRNA synthetase: metG (GQ464_016340).
  L-Methionyl-tRNA + 10-Formyltetrahydrofolate <=> Tetrahydrofolate + N-Formylmethionyl-tRNA (R03940, EC 2.1.2.9). Catalysed by methionyl-tRNA formyltransferase: fmt (GQ464_005615).
  L-Phenylalanine => L-Phenylalanyl-tRNA(Phe). ATP + L-Phenylalanine + tRNA(Phe) <=> AMP + Diphosphate + L-Phenylalanyl-tRNA(Phe) (R03660, EC 6.1.1.20). Catalysed by phenylalanyl-tRNA synthetase alpha chain: pheS (GQ464_016590); phenylalanyl-tRNA synthetase beta chain: pheT (GQ464_016585).
  L-Proline => L-Prolyl-tRNA(Pro). ATP + L-Proline + tRNA(Pro) <=> AMP + Diphosphate + L-Prolyl-tRNA(Pro) (R03661, EC 6.1.1.15). Catalysed by prolyl-tRNA synthetase: proS (GQ464_014510).
  L-Serine => L-Seryl-tRNA(Ser). ATP + L-Serine + tRNA(Ser) <=> AMP + Diphosphate + L-Seryl-tRNA(Ser) (R03662, EC 6.1.1.11). Catalysed by seryl-tRNA synthetase: serS (GQ464_004970).
  L-Threonine => L-Threonyl-tRNA(Thr). ATP + L-Threonine + tRNA(Thr) <=> AMP + Diphosphate + L-Threonyl-tRNA(Thr) (R03663, EC 6.1.1.3). Catalysed by threonyl-tRNA synthetase: thrS (GQ464_014300).
  L-Tryptophan => L-Tryptophanyl-tRNA(Trp). ATP + L-Tryptophan + tRNA(Trp) <=> AMP + Diphosphate + L-Tryptophanyl-tRNA(Trp) (R03664, EC 6.1.1.2). Catalysed by tryptophanyl-tRNA synthetase: trpS (GQ464_002100).
  L-Valine => L-Valyl-tRNA(Val). ATP + L-Valine + tRNA(Val) <=> AMP + Diphosphate + L-Valyl-tRNA(Val) (R03665, EC 6.1.1.9). Catalysed by valyl-tRNA synthetase: GQ464_011690.
  L-Aspartate => L-Aspartyl-tRNA(Asp). tRNA(Asp) + L-Aspartate + ATP <=> L-Aspartyl-tRNA(Asp) + Diphosphate + AMP (R05577, EC 6.1.1.12). Catalysed by aspartyl-tRNA synthetase: aspS (GQ464_005485).
  L-Glutamate => L-Glutamyl-tRNA(Glu). tRNA(Glu) + L-Glutamate + ATP <=> L-Glutamyl-tRNA(Glu) + Diphosphate + AMP (R05578, EC 6.1.1.17). Catalysed by glutamyl-tRNA synthetase: gltX (GQ464_018255).
  L-Serine => L-Seryl-tRNA(Sec). ATP + L-Serine + tRNA(Sec) <=> AMP + Diphosphate + L-Seryl-tRNA(Sec) (R08218, EC 6.1.1.11). Catalysed by seryl-tRNA synthetase: serS.

[Other genes on the map]
  GQ464_009775: tRNA-Cys [K14222]
